Organism: Sneathiella litorea. Proteins placed by automatic annotation (unreviewed entries).

Sub-pathway: GMP from XMP (L-Gln route)
Step 1 of 1: GMP synthase (glutamine-hydrolyzing) (EC 6.3.5.2). Genes: guaA (GQE98_10095, A0A6L8W929)
  XMP + L-glutamine + ATP + H2O = GMP + L-glutamate + AMP + diphosphate + 2 H(+) [RHEA:11680]

Pathway: GMP biosynthesis (purine metabolism) in Sneathiella litorea.
